Organism: Sulfuricella denitrificans skB26, genome GCF_000297055.2 (Betaproteobacteria); 5 of 11 orthologous groups of one pathway present.

- GntF, Gluconate kinase (COG1070; EC 2.7.1.12): SCD_RS08275 (WP_009205550.1, 446 aa)
  D-gluconate + ATP = 6-phospho-D-gluconate + ADP + H(+)
- Gad, Gluconate dehydratase (COG4948; EC 4.2.1.39): SCD_RS01720 (WP_009206858.1, 361 aa)
  D-gluconate = 2-dehydro-3-deoxy-D-gluconate + H2O
- CutA, Glyceraldehyde dehydrogenase large chain (COG1529; EC 1.2.99.8): SCD_RS05050 (WP_009206191.1, 731 aa)
  D-glyceraldehyde + A + H2O = (R)-glycerate + AH2 + H(+)
- CutC, Glyceraldehyde dehydrogenase small chain (COG2080; EC 1.2.99.8): SCD_RS05055 (WP_009206190.1, 152 aa)
  D-glyceraldehyde + A + H2O = (R)-glycerate + AH2 + H(+)
- GarK, Glycerate 2-kinase (COG1929; EC 2.7.1.165): SCD_RS01605 (WP_009206882.1, 380 aa)
  (R)-glycerate + ATP = (2R)-2-phosphoglycerate + ADP + H(+)
Not found in this genome: Gdh (COG1063), Gld (COG2303), Gnl (COG3386), GntK (COG3265), CutB (COG1319), GckA (COG2379)

Pathway or system: Non-phosphorylated Entner-Doudoroff pathway.
